Pathway: Base excision repair - Plectropomus leopardus (leopard coralgrouper)
KEGG pathway plep03410
Organism: Plectropomus leopardus (leopard coralgrouper) (Eukaryotes > Animals > Fishes > other Teleostei)
The steps and any description are KEGG's general ones. This genome's genes are matched to them by orthology.
Class: Genetic Information Processing > Replication and repair

Base excision repair (BER) is the predominant DNA damage repair pathway for the processing of small base lesions, derived from oxidation and alkylation damages. BER is normally defined as DNA repair initiated by lesion-specific DNA glycosylases and completed by either of the two sub-pathways: short-patch BER where only one nucleotide is replaced and long-patch BER where 2-13 nucleotides are replaced. Each sub-pathway of BER relies on the formation of protein complexes that assemble at the site of the DNA lesion and facilitate repair in a coordinated fashion. This process of complex formation appears to provide an increase in specificity and efficiency to the BER pathway, thereby facilitating the maintenance of genome integrity by preventing the accumulation of highly toxic repair intermediates.

Genes:
- pole (121944985): DNA polymerase epsilon subunit 1 [K02324; EC 2.7.7.7]
- pole2 (121953826): DNA polymerase epsilon subunit 2 [K02325; EC 2.7.7.7]
- pole3 (121965939): DNA polymerase epsilon subunit 3 [K02326; EC 2.7.7.7]
- pold1 (121956624): DNA polymerase delta subunit 1 [K02327; EC 2.7.7.7]
- pold2 (121944167): DNA polymerase delta subunit 2 [K02328]
- polb (121944286): DNA polymerase beta [K02330; EC 2.7.7.7, 4.2.99.-]
- polg (121949890): DNA polymerase gamma 1 [K02332; EC 2.7.7.7]
- polg2 (121941853): DNA polymerase gamma 2 [K02333]
- pold3 (121951615): DNA polymerase delta subunit 3 [K03504]
- pold4 (121941489): DNA polymerase delta subunit 4 [K03505]
- pole4 (121941260): DNA polymerase epsilon subunit 4 [K03506; EC 2.7.7.7]
- poll (121942152): DNA polymerase lambda [K03512; EC 2.7.7.7, 4.2.99.-]
- mutyh (121938534): A/G-specific adenine glycosylase [K03575; EC 3.2.2.31]
- unga (121944396): uracil-DNA glycosylase [K03648; EC 3.2.2.27]
- mpg (121956107): DNA-3-methyladenine glycosylase [K03652; EC 3.2.2.21]
- ogg1 (121947107): N-glycosylase/DNA lyase [K03660; EC 3.2.2.-, 4.2.99.18]
- zgc:110269 (121951450): flap endonuclease-1 [K04799; EC 3.1.-.-]
- fen1 (121960840): flap endonuclease-1 [K04799; EC 3.1.-.-]
- pcna (121944296): proliferating cell nuclear antigen [K04802]
- parga (121954694): poly(ADP-ribose) glycohydrolase [K07759; EC 3.2.1.143]
- 121958834: poly(ADP-ribose) glycohydrolase [K07759; EC 3.2.1.143]
- pnkp (121942914): bifunctional polynucleotide phosphatase/kinase [K08073; EC 3.1.3.32, 2.7.1.78]
- neil1 (121950119): endonuclease VIII-like 1 [K10567; EC 3.2.2.-, 4.2.99.18]
- neil3 (121948254): endonuclease VIII-like 3 [K10569; EC 3.2.2.-, 4.2.99.18]
- lig1 (121951705): DNA ligase 1 [K10747; EC 6.5.1.1, 6.5.1.6, 6.5.1.7]
- rfc1 (121941926): replication factor C subunit 1 [K10754]
- rfc2 (121937727): replication factor C subunit 2/4 [K10755]
- rfc4 (121962683): replication factor C subunit 2/4 [K10755]
- rfc5 (121944245): replication factor C subunit 3/5 [K10756]
- rfc3 (121952506): replication factor C subunit 3/5 [K10756]
- si:ch211-141o9.10 (121958450): AP endonuclease 1 [K10771; EC 3.1.11.2]
- apex1 (121961211): AP endonuclease 1 [K10771; EC 3.1.11.2]
- nthl1 (121941792): endonuclease III [K10773; EC 3.2.2.-, 4.2.99.18]
- lig3 (121952118): DNA ligase 3 [K10776; EC 6.5.1.1]
- parp4 (121948896): protein mono-ADP-ribosyltransferase 3/4 [K10798; EC 2.4.2.-]
- parp3 (121949831): protein mono-ADP-ribosyltransferase 3/4 [K10798; EC 2.4.2.-]
- smug1 (121951002): single-strand selective monofunctional uracil DNA glycosylase [K10800; EC 3.2.2.-]
- mbd4 (121947020): methyl-CpG-binding domain protein 4 [K10801; EC 3.2.2.-]
- hmgb1b (121943077): high mobility group protein B1b [K10802]
- hmgb1a (121952452): high mobility group protein B1a [K10802]
- xrcc1 (121946260): DNA-repair protein XRCC1 [K10803]
- tdp1 (121941328): tyrosyl-DNA phosphodiesterase 1 [K10862; EC 3.1.4.-]
- aptx (121942280): aprataxin [K10863; EC 3.6.1.70, 3.6.1.71, 3.6.1.72]
- adprs (121953754): poly(ADP-ribose) glycohydrolase ARH3 [K11687; EC 3.2.1.143]
- 121950720: G/T mismatch-specific thymine DNA glycosylase-like isoform X1 [K20813; EC 3.2.2.29]
- parp1 (121955773): poly [ADP-ribose] polymerase 1 [K24070; EC 2.4.2.30]
- parp2 (121951091): poly [ADP-ribose] polymerase 2 [K28005; EC 2.4.2.30]
